L-phenylalanine biosynthesis in Corynebacterium spheniscorum

Class: Amino-acid biosynthesis. Proteins placed by automatic annotation (unreviewed entries).

Sub-pathway: phenylpyruvate from prephenate
Step 1 of 1: prephenate dehydratase (EC 4.2.1.51). Genes: SAMN05660282_01970 (A0A1I2UQD2)
  prephenate + H(+) = 3-phenylpyruvate + CO2 + H2O [RHEA:21648]
